Pathway: Apoptosis - fly - Acanthopagrus latus (yellowfin seabream)
KEGG pathway alat04214
Organism: Acanthopagrus latus (yellowfin seabream) (Eukaryotes > Animals > Fishes > other Teleostei)
Derived from the reference map by orthology, which does not show that the pathway is active here.
Class: Cellular Processes > Cell growth and death

Apoptosis, or programmed cell death, is a critical factor in homeostasis in all multicellular organisms, playing a crucial role in removing excess unwanted cells without stimulation of an immune response. Caspases are the central components of the apoptotic response. In Drosophila, Dark promotes activation of the initiator caspase Dronc. Drosophila inhibitor of apoptosis protein 1 (DIAP1) inhibits Dronc and the effector caspases Drice and Dcp-1. RHG family proteins such as Rpr, Hid, Grim, Sickle, and Jafrac-2 promote cell death, in part by disrupting DIAP1's ability to inhibit caspase activity. Proapoptotic proteins such as caspases and RHG proteins are regulated through multiple pathways. The Drosophila steroid hormone ecdysone mediates cell death by controling the up-regulation of a number of proapoptotic genes. Cytotoxic stress such as DNA damage can activate P53, which in turn induces the expression of RHG genes. Eiger can initiate cell death through an IAP-sensitive cell death pathway via JNK signaling. Hid, a member of the RHG family, is negatively regulated by the epidermal growth factor (EGF) receptor-dependent survival signaling and positively regulated by the tumor suppressors Hippo, Salvador, and Warts.

[Interactions and regulation (reference wiring, genes placed by orthology)]
elf1 group (elf1, elf2a, 119011319 [ELF1_2_4], 119027439 [ELF1_2_4]) induces expression of casp7/119030557 [CASP7]/119030558 [CASP7].
prdx4 inhibits xiap.
xiap inhibits casp7/119030557 [CASP7]/119030558 [CASP7] and traf4a.
casp7/119030557 [CASP7]/119030558 [CASP7] inhibits btf3l4 group (btf3l4, btf3, 119011459 [EGD1], 119019972 [EGD1]), lmnl3/lmnb2/lmnb1, eif5 and parp1.
traf4a activates map3k5/si:ch211-1i11.3.
map3k5/si:ch211-1i11.3 indirectly activates mapk9 group (mapk9, mapk8b, mapk10, mapk8a).
mapk9 group activates jun/june/119010619 [JUN] by phosphorylation.
jun/june/119010619 [JUN] induces expression of dusp10.
dusp10 inhibits mapk9 group.
eif2ak3 activates atf4a/atf4b.
atf4a/atf4b inhibits and represses expression of xiap.
119004606 [HTRA2] inhibits xiap.
casp10/119010726 [CASP8]/119011511 [CASP8] activates casp7/119030557 [CASP7]/119030558 [CASP7].
egfra/119008592 [EGFR] activates kras/zgc:55558.
kras/zgc:55558 activates braf.
braf activates mapk3/mapk1.
The complex of stk3 + sav1 + lats1/lats2 inhibits and represses expression of xiap.
atm activates tp63.
atr activates tp63.
traf6 activates the complex of tab2 + map3k7/119034485 [MAP3K7].
map3k7/119034485 [MAP3K7] activates map2k7 by phosphorylation.
map2k7 activates mapk9 group by phosphorylation.

[Genes]
119011459: nascent polypeptide-associated complex subunit beta [K01527]
119019972: nascent polypeptide-associated complex subunit beta [K01527]
btf3l4 (119029075): nascent polypeptide-associated complex subunit beta [K01527]
btf3 (119030163): nascent polypeptide-associated complex subunit beta [K01527]
apaf1 (119032660): apoptotic protease-activating factor 1 isoform X1 [K02084]
119010604: Bcl-2-related ovarian killer protein [K02561]
boka (119028382): Bcl-2-related ovarian killer protein [K02561]
traf6 (119017781): TNF receptor-associated factor 6 [K03175; EC 2.3.2.27]
eif5 (119034359): translation initiation factor 5 [K03262]
prdx4 (119031170): peroxiredoxin-4 [K03386; EC 1.11.1.24]
119008592: melanoma receptor tyrosine-protein kinase-like [K04361; EC 2.7.10.1]
egfra (119010740): epidermal growth factor receptor isoform X1 [K04361; EC 2.7.10.1]
braf (119032901): serine/threonine-protein kinase B-raf isoform X1 [K04365; EC 2.7.11.1]
mapk3 (119014548): mitogen-activated protein kinase 3 [K04371; EC 2.7.11.24]
mapk1 (119020112): mitogen-activated protein kinase 1 [K04371; EC 2.7.11.24]
atf4a (119008151): cyclic AMP-dependent transcription factor ATF-4 isoform X1 [K04374]
atf4b (119014316): activating transcription factor 4b [K04374]
casp7 (119009897): caspase-7 isoform X1 [K04397; EC 3.4.22.60]
119030557: caspase-3-like [K04397; EC 3.4.22.60]
119030558: caspase-3-like [K04397; EC 3.4.22.60]
119010726: caspase-8-like [K04398; EC 3.4.22.61]
119011511: caspase-8-like [K04398; EC 3.4.22.61]
casp10 (119026092): caspase-8 [K04398; EC 3.4.22.61]
tab2 (119012337): TGF-beta-activated kinase 1 and MAP3K7-binding protein 2 isoform X1 [K04404]
stk3 (119017120): serine/threonine-protein kinase 3 [K04412]
si:ch211-1i11.3 (119006443): mitogen-activated protein kinase kinase kinase 5 [K04426; EC 2.7.11.25]
map3k5 (119012440): mitogen-activated protein kinase kinase kinase 5 isoform X1 [K04426; EC 2.7.11.25]
map3k7 (119012374): mitogen-activated protein kinase kinase kinase 7 isoform X1 [K04427; EC 2.7.11.25]
119034485: mitogen-activated protein kinase kinase kinase 7-like [K04427; EC 2.7.11.25]
map2k7 (119026740): dual specificity mitogen-activated protein kinase kinase 7 isoform X1 [K04431; EC 2.7.12.2]
mapk9 (119007321): mitogen-activated protein kinase 9 isoform X1 [K04440; EC 2.7.11.24]
mapk8b (119009619): mitogen-activated protein kinase 8 isoform X1 [K04440; EC 2.7.11.24]
mapk10 (119030334): mitogen-activated protein kinase 10 isoform X1 [K04440; EC 2.7.11.24]
mapk8a (119033738): mitogen-activated protein kinase 8 isoform X1 [K04440; EC 2.7.11.24]
119010619: transcription factor AP-1-like [K04448]
jun (119029038): transcription factor AP-1 [K04448]
june (119029448): junE proto-oncogene, AP-1 transcription factor subunit [K04448]
xiap (119007067): E3 ubiquitin-protein ligase XIAP [K04725; EC 2.3.2.27]
aifm1 (119030848): apoptosis-inducing factor 1 [K04727; EC 1.-.-.-]
atm (119011683): serine-protein kinase ATM [K04728; EC 2.7.11.1]
tspo (119021698): translocator protein [K05770]
mfn2 (119022817): mitofusin-2 [K06030; EC 3.6.5.-]
atr (119004478): serine/threonine-protein kinase ATR isoform X1 [K06640; EC 2.7.11.1]
lmnl3 (119018453): lamin L3 isoform X1 [K07611]
lmnb2 (119028547): lamin-B2 [K07611]
lmnb1 (119030178): lamin-B1 [K07611]
zgc:55558 (119014285): GTPase KRas [K07827]
kras (119023707): GTPase KRas isoform X1 [K07827]
rhot1a (119014276): mitochondrial Rho GTPase 1-A isoform X1 [K07870; EC 3.6.5.-]
rhot1b (119021201): mitochondrial Rho GTPase 1b isoform X1 [K07870; EC 3.6.5.-]
119004606: serine protease HTRA2, mitochondrial-like [K08669; EC 3.4.21.108]
119016417: cytochrome c-like [K08738]
119026341: cytochrome c-b-like [K08738]
119033999: cytochrome c [K08738]
lats1 (119012550): serine/threonine-protein kinase LATS1 [K08791; EC 2.7.11.1]
lats2 (119025808): serine/threonine-protein kinase LATS2 [K08791; EC 2.7.11.1]
eif2ak3 (119034474): eukaryotic translation initiation factor 2-alpha kinase 3 [K08860; EC 2.7.11.1]
elf1 (119007923): ETS-related transcription factor Elf-1 isoform X1 [K09428]
elf2a (119008018): ETS-related transcription factor Elf-2a isoform X1 [K09428]
119011319: ETS-related transcription factor Elf-1-like isoform X1 [K09428]
119027439: ETS-related transcription factor Elf-2-like isoform X1 [K09428]
traf4a (119010092): TNF receptor-associated factor 4 [K09848]
tp63 (119028246): tumor protein 63 isoform X1 [K10149]
birc6 (119033072): baculoviral IAP repeat-containing protein 6 isoform X1 [K10586; EC 2.3.2.23]
sav1 (119004558): scaffold protein salvador [K16686]
si:dkey-32e23.4 (119018977): dynamin-1-like protein isoform X1 [K17065; EC 3.6.5.5]
dnm1l (119024569): dynamin-1-like protein [K17065; EC 3.6.5.5]
119032296: dynamin-1-like protein isoform X1 [K17065; EC 3.6.5.5]
dusp10 (119012335): dual specificity protein phosphatase 10 [K20216; EC 3.1.3.16, 3.1.3.48]
parp1 (119012405): poly [ADP-ribose] polymerase 1 [K24070; EC 2.4.2.30]
